Phytohormone action > gibberellin > modification and degradation
Aegilops tauschii, MapMan bin assignment (PLAZA 5.0)

Identifier: 11.6.3
Parent bin: Phytohormone action > gibberellin
Child terms with annotated genes: Phytohormone action > gibberellin > modification and degradation > gibberellin modification enzyme (ELA) (8); Phytohormone action > gibberellin > modification and degradation > gibberellin-A12 hydration enzyme (GAS2) (2); Phytohormone action > gibberellin > modification and degradation > gibberellin 2-oxidase (Ga2-Ox) (7)

Phytohormone action > gibberellin > modification and degradation > gibberellin modification enzyme (ELA) (8):
AET1Gv20720700, AET1Gv20720900, AET2Gv20209600, AET4Gv20207000, AET4Gv20259000, AET4Gv20456800, AET5Gv20378100, AET5Gv20378300

Phytohormone action > gibberellin > modification and degradation > gibberellin-A12 hydration enzyme (GAS2) (2):
AET4Gv20004800, AET7Gv20679200

Phytohormone action > gibberellin > modification and degradation > gibberellin 2-oxidase (Ga2-Ox) (7):
AET1Gv20943900, AET1Gv20266600, AET1Gv20805800, AET1Gv20943700, AET3Gv20321100, AET3Gv20693000, AET7Gv21085100
